IMP biosynthesis via de novo pathway in Curtobacterium flaccumfaciens

Class: Purine metabolism. Proteins placed by automatic annotation (unreviewed entries).

Sub-pathway: IMP from 5-formamido-1-(5-phospho-D-ribosyl)imidazole-4-carboxamide
Step 1 of 1: IMP cyclohydrolase (EC 3.5.4.10); phosphoribosylaminoimidazolecarboxamide formyltransferase (EC 2.1.2.3). Genes: purH (EDF64_103125, A0A4R6DK87)
  IMP + H2O = 5-formamido-1-(5-phospho-D-ribosyl)imidazole-4-carboxamide [RHEA:18445]
  (6R)-10-formyltetrahydrofolate + 5-amino-1-(5-phospho-beta-D-ribosyl)imidazole-4-carboxamide = 5-formamido-1-(5-phospho-D-ribosyl)imidazole-4-carboxamide + (6S)-5,6,7,8-tetrahydrofolate [RHEA:22192]

Sub-pathway: N(1)-(5-phospho-D-ribosyl)glycinamide from 5-phospho-alpha-D-ribose 1-diphosphate
Step 1 of 2: amidophosphoribosyltransferase (EC 2.4.2.14). Genes: purF (EDF64_101556, A0A4R6DQF5)
  5-phospho-beta-D-ribosylamine + L-glutamate + diphosphate = 5-phospho-alpha-D-ribose 1-diphosphate + L-glutamine + H2O [RHEA:14905]
Step 2 of 2: phosphoribosylamine--glycine ligase (EC 6.3.4.13). Genes: purD (EDF64_11749, A0A4V3BK71)
  5-phospho-beta-D-ribosylamine + glycine + ATP = N(1)-(5-phospho-beta-D-ribosyl)glycinamide + ADP + phosphate + H(+) [RHEA:17453]

Sub-pathway: N(2)-formyl-N(1)-(5-phospho-D-ribosyl)glycinamide from N(1)-(5-phospho-D-ribosyl)glycinamide (10-formyl THF route)
Step 1 of 1: phosphoribosylglycinamide formyltransferase 1 (EC 2.1.2.2). Genes: purN (EDF64_103126, A0A4V3BL35)
  N(1)-(5-phospho-beta-D-ribosyl)glycinamide + (6R)-10-formyltetrahydrofolate = N(2)-formyl-N(1)-(5-phospho-beta-D-ribosyl)glycinamide + (6S)-5,6,7,8-tetrahydrofolate + H(+) [RHEA:15053]

Sub-pathway: 5-amino-1-(5-phospho-D-ribosyl)imidazole from N(2)-formyl-N(1)-(5-phospho-D-ribosyl)glycinamide
Step 1 of 2: phosphoribosylformylglycinamidine synthase (EC 6.3.5.3). Genes: purS (EDF64_11721, A0A4R6DBY4), purL (EDF64_11719, A0A4V3BKE3)
  N(2)-formyl-N(1)-(5-phospho-beta-D-ribosyl)glycinamide + L-glutamine + ATP + H2O = 2-formamido-N(1)-(5-O-phospho-beta-D-ribosyl)acetamidine + L-glutamate + ADP + phosphate + H(+) [RHEA:17129]
Step 1 of 2: phosphoribosylformylglycinamidine synthase (EC 6.3.5.3); glutaminase (EC 3.5.1.2). Genes: purQ (EDF64_11720, A0A4R6DBF0)
  N(2)-formyl-N(1)-(5-phospho-beta-D-ribosyl)glycinamide + L-glutamine + ATP + H2O = 2-formamido-N(1)-(5-O-phospho-beta-D-ribosyl)acetamidine + L-glutamate + ADP + phosphate + H(+) [RHEA:17129]
  L-glutamine + H2O = L-glutamate + NH4(+) [RHEA:15889]
Step 2 of 2: phosphoribosylformylglycinamidine cyclo-ligase (EC 6.3.3.1). Genes: purM (EDF64_101555, A0A4R6DQY3)
  2-formamido-N(1)-(5-O-phospho-beta-D-ribosyl)acetamidine + ATP = 5-amino-1-(5-phospho-beta-D-ribosyl)imidazole + ADP + phosphate + H(+) [RHEA:23032]

Sub-pathway: 5-amino-1-(5-phospho-D-ribosyl)imidazole-4-carboxylate from 5-amino-1-(5-phospho-D-ribosyl)imidazole (N5-CAIR route)
Step 1 of 2: 5-(carboxyamino)imidazole ribonucleotide synthase (EC 6.3.4.18). Genes: purK (EDF64_10290, A0A4R6DLG7)
  5-amino-1-(5-phospho-beta-D-ribosyl)imidazole + hydrogencarbonate + ATP = 5-carboxyamino-1-(5-phospho-D-ribosyl)imidazole + ADP + phosphate + 2 H(+) [RHEA:19317]
Step 2 of 2: 5-(carboxyamino)imidazole ribonucleotide mutase (EC 5.4.99.18). Genes: purE (EDF64_10288, A0A4R6DMW8)
  5-carboxyamino-1-(5-phospho-D-ribosyl)imidazole + H(+) = 5-amino-1-(5-phospho-D-ribosyl)imidazole-4-carboxylate [RHEA:13193]

Sub-pathway: 5-amino-1-(5-phospho-D-ribosyl)imidazole-4-carboxamide from 5-amino-1-(5-phospho-D-ribosyl)imidazole-4-carboxylate
Step 1 of 2: phosphoribosylaminoimidazolesuccinocarboxamide synthase (EC 6.3.2.6). Genes: purC (EDF64_11748, A0A4R6DB12)
  5-amino-1-(5-phospho-D-ribosyl)imidazole-4-carboxylate + L-aspartate + ATP = (2S)-2-[5-amino-1-(5-phospho-beta-D-ribosyl)imidazole-4-carboxamido]succinate + ADP + phosphate + 2 H(+) [RHEA:22628]

Sub-pathway: formate from 10-formyl-5,6,7,8-tetrahydrofolate
Step 1 of 1: formyltetrahydrofolate deformylase (EC 3.5.1.10). Genes: purU (EDF64_10392, A0A4R6DLZ8)
  (6R)-10-formyltetrahydrofolate + H2O = (6S)-5,6,7,8-tetrahydrofolate + formate + H(+) [RHEA:19833]
